Organism: Streptomyces davaonensis JCM 4913. Proteins placed by automatic annotation (unreviewed entries).

Sub-pathway: 7,8-diaminononanoate from 8-amino-7-oxononanoate (SAM route)
Step 1 of 1: adenosylmethionine--8-amino-7-oxononanoate transaminase (EC 2.6.1.62). Genes: bioA (BN159_7341, K4RE30)
  (8S)-8-amino-7-oxononanoate + S-adenosyl-L-methionine = S-adenosyl-4-methylsulfanyl-2-oxobutanoate + (7R,8S)-7,8-diammoniononanoate [RHEA:16861]

Sub-pathway: biotin from 7,8-diaminononanoate
Step 1 of 2: dethiobiotin synthase (EC 6.3.3.3). Genes: bioD (BN159_7340, K4RF65)
  (7R,8S)-7,8-diammoniononanoate + CO2 + ATP = (4R,5S)-dethiobiotin + ADP + phosphate + 3 H(+) [RHEA:15805]
Step 2 of 2: biotin synthase (EC 2.8.1.6). Genes: bioB (BN159_7342, K4R631)
  (4R,5S)-dethiobiotin + (sulfur carrier)-SH + 2 reduced [2Fe-2S]-[ferredoxin] + 2 S-adenosyl-L-methionine = (sulfur carrier)-H + biotin + 2 5'-deoxyadenosine + 2 L-methionine + 2 oxidized [2Fe-2S]-[ferredoxin] [RHEA:22060]

Pathway: biotin biosynthesis (cofactor biosynthesis) in Streptomyces davaonensis JCM 4913.
